# Vancomycin resistance - Kaistella faecalis
KEGG pathway cfae01502
Organism: Kaistella faecalis (Prokaryotes > Bacteria > Bacteroidota > Kaistella)
Genes are placed on KEGG's reference pathway by orthology. The organism may not use every step.
Class: Human Diseases > Drug resistance: antimicrobial

Genes:
* LL667_04375: D-alanine--D-alanine ligase [K01921; EC 6.3.2.4]
* LL667_06890: bifunctional UDP-N-acetylmuramoyl-tripeptide:D-alanyl-D-alanine ligase/alanine racemase [K01798; EC 5.1.1.1, 6.3.2.10]
* murF (LL667_10405): UDP-N-acetylmuramoyl-tripeptide--D-alanyl-D-alanine ligase [K01929; EC 6.3.2.10]
* mraY (LL667_06585): phospho-N-acetylmuramoyl-pentapeptide-transferase [K01000; EC 2.7.8.13]
* murG (LL667_06600): undecaprenyldiphospho-muramoylpentapeptide beta-N-acetylglucosaminyltransferase [K02563; EC 2.4.1.227]
